Path2Models BMID000000140759: Galactose metabolism
Organism: Drosophila virilis
24 reactions and 30 genes.
The model assigns no subsystems; reactions are grouped by the KEGG pathway of their KEGG reaction, so a group may be only a fragment of its pathway. Arrows are two-way because the pipeline did not curate directions.

1. alpha-D-Glucose 1-phosphate 1,6-phosphomutase (MNXR34277_i), EC 5.4.2.10, 5.4.2.2, 5.4.2.5, 5.4.2.6, 5.4.2.8
   alpha-D-glucose 6-phosphate(2-) ⇌ alpha-D-glucose 1-phosphate(2-)  (intracellular)
   Genes: Pgm1 [Dvir_GJ12940] or LOC6625366 [Dvir_GJ20963] or LOC6625365 [Dvir_GJ20964]

2. UTP:alpha-D-glucose-1-phosphate uridylyltransferase (MNXR37123_i), EC 2.7.7.9
   H(+) + diphosphate(3-) + UDP-D-glucose(2-) ⇌ H(+) + UTP (3-) + alpha-D-glucose 1-phosphate(2-)  (intracellular)
   Genes: UGP [Dvir_GJ11980]

3. UDP-glucose:alpha-D-galactose-1-phosphate uridylyltransferase (MNXR56013_i), EC 2.7.7.12
   alpha-D-galactose 1-phosphate(2-) + UDP-D-glucose(2-) ⇌ alpha-D-glucose 1-phosphate(2-) + UDP-alpha-D-galactose  (intracellular)
   Genes: Galt [Dvir_GJ21423]

4. UDP-glucose 4-epimerase (MNXR55998_i), EC 5.1.3.2
   UDP-D-glucose(2-) ⇌ UDP-alpha-D-galactose  (intracellular)
   Genes: Gale [Dvir_GJ12110]

5. UTP:alpha-D-galactose-1-phosphate uridylyltransferase (MNXR55540_i), EC 2.7.7.10
   H(+) + diphosphate(3-) + UDP-alpha-D-galactose ⇌ H(+) + UTP (3-) + alpha-D-galactose 1-phosphate(2-)  (intracellular)
   Genes: Galt [Dvir_GJ21423]

6. ATP:D-galactose 1-phosphotransferase (MNXR32659_i), EC 2.7.1.6
   H(+) + alpha-D-galactose 1-phosphate(2-) + ADP ⇌ ATP + D-galactopyranose  (intracellular)
   Genes: Galk [Dvir_GJ13681]

7. R03634 (MNXR35877_i), EC 3.2.1.22
   raffinose + D-galactopyranose ⇌ stachyose + H2O  (intracellular)
   Genes: LOC6636321 [Dvir_GJ14995]

8. R05549 (MNXR59878_i), EC 3.2.1.22
   melibiose + D-galactopyranose ⇌ manninotriose + H2O  (intracellular)
   Genes: LOC6636321 [Dvir_GJ14995]

9. Raffinose galactohydrolase (MNXR32322_i), EC 3.2.1.22
   H2O + raffinose ⇌ sucrose + D-galactopyranose  (intracellular)
   Genes: LOC6636321 [Dvir_GJ14995]

10. galactitol:NAD+ 1-oxidoreductase (MNXR35560_i), EC 1.1.1.21
   H(+) + NADH(2-) + D-galactopyranose ⇌ galactitol + NAD(+)  (intracellular)
   Genes: LOC6623736 [Dvir_GJ11266] or Akr1B [Dvir_GJ11267] or LOC6636923 [Dvir_GJ16106] or LOC6624903 [Dvir_GJ20182]

11. galactitol:NADP+ 1-oxidoreductase (MNXR31513_i), EC 1.1.1.21
   H(+) + NADPH + D-galactopyranose ⇌ galactitol + NADP(+)  (intracellular)
   Genes: LOC6623736 [Dvir_GJ11266] or Akr1B [Dvir_GJ11267] or LOC6636923 [Dvir_GJ16106] or LOC6624903 [Dvir_GJ20182]

12. Galactosylglycerol galactohydrolase (MNXR31560_i), EC 3.2.1.22
   H2O + 3-beta-D-galactosyl-sn-glycerol ⇌ alditol + D-galactopyranose  (intracellular)
   Genes: LOC6636321 [Dvir_GJ14995]

13. Epimelibiose galactohydrolase (MNXR31168_i), EC 3.2.1.22
   H2O + Epimelibiose ⇌ D-mannopyranose + D-galactopyranose  (intracellular)
   Genes: LOC6636321 [Dvir_GJ14995]

14. Melibiitol galactohydrolase (MNXR55703_i), EC 3.2.1.22
   H2O + 1-O-β-D-glucopyranosyl-D-mannitol ⇌ D-glucitol + D-galactopyranose  (intracellular)
   Genes: LOC6636321 [Dvir_GJ14995]

15. 3-O-alpha-D-Galactosyl-1D-myo-inositol galactohydrolase (MNXR31508_i), EC 3.2.1.22
   H2O + alpha-D-galactosyl-(1->3)-1D-myo-inositol ⇌ myo-inositol + D-galactopyranose  (intracellular)
   Genes: LOC6636321 [Dvir_GJ14995]

16. Lactose galactohydrolase (MNXR35625_i), EC 3.2.1.108, 3.2.1.23
   H2O + lactose ⇌ D-galactopyranose + alpha-D-glucose  (intracellular)
   Genes: Gal [Dvir_GJ12525] or Ect3 [Dvir_GJ23531]

17. ATP:alpha-D-glucose 6-phosphotransferase (MNXR14890_i), EC 2.7.1.1, 2.7.1.2
   H(+) + alpha-D-glucose 6-phosphate(2-) + ADP ⇌ ATP + alpha-D-glucose  (intracellular)
   Genes: Hex-C [Dvir_GJ15111] or Hex-A [Dvir_GJ19157] or Hex-t1 [Dvir_GJ23869] or LOC6630262 [Dvir_GJ23870] or LOC6622989 [Dvir_GJ13747] or G6P [Dvir_GJ14148]

18. alpha-D-Glucose 6-phosphate phosphohydrolase (MNXR14892_i), EC 3.1.3.9
   H2O + alpha-D-glucose 6-phosphate(2-) ⇌ phosphate + alpha-D-glucose  (intracellular)
   Genes: G6P [Dvir_GJ14148] or LOC6622989 [Dvir_GJ13747] or Hex-C [Dvir_GJ15111] or Hex-A [Dvir_GJ19157] or Hex-t1 [Dvir_GJ23869] or LOC6630262 [Dvir_GJ23870]

19. melibiose galactohydrolase (MNXR31035_i), EC 3.2.1.20, 3.2.1.22
   melibiose + H2O ⇌ D-glucopyranose + D-galactopyranose  (intracellular)
   Genes: LOC6636321 [Dvir_GJ14995]

20. sucrose glucohydrolase (MNXR55928_i), EC 3.2.1.10, 3.2.1.20, 3.2.1.26, 3.2.1.48
   sucrose + H2O ⇌ beta-D-fructofuranose + D-glucopyranose  (intracellular)
   Genes: LOC6624847 [Dvir_GJ20629] or Mal-A3 [Dvir_GJ20630] or Mal-A1 [Dvir_GJ20632] or Mal-A2 [Dvir_GJ21712] or Mal-A4 [Dvir_GJ21713] or Mal-A6 [Dvir_GJ21716] or Mal-A8 [Dvir_GJ21717] or Mal-B1 [Dvir_GJ22501] or Mal-B2 [Dvir_GJ22506]

21. UTP:D-Tagatose 6-phosphate 1-phosphotransferase (MNXR59464_i), EC 2.7.1.11
   2 H(+) + D-tagatose 1,6-bisphosphate + UDP ⇌ UTP (3-) + D-tagatofuranose 6-phosphate(2-)  (intracellular)
   Genes: Pfk [Dvir_GJ22388]

22. ATP:D-tagatose-6-phosphate 1-phosphotransferase (MNXR4173_i), EC 2.7.1.11, 2.7.1.144, 2.7.1.145, 2.7.1.56
   H(+) + D-tagatose 1,6-bisphosphate + ADP ⇌ ATP + D-tagatofuranose 6-phosphate(2-)  (intracellular)
   Genes: Pfk [Dvir_GJ22388]

23. CTP:D-Tagatose 6-phosphate 1-phosphotransferase (MNXR59463_i), EC 2.7.1.11
   2 H(+) + D-tagatose 1,6-bisphosphate + CDP ⇌ CTP(3-) + D-tagatofuranose 6-phosphate(2-)  (intracellular)
   Genes: Pfk [Dvir_GJ22388]

24. ITP:D-Tagatose 6-phosphate 1-phosphotransferase (MNXR59465_i), EC 2.7.1.11
   2 H(+) + D-tagatose 1,6-bisphosphate + IDP ⇌ ITP(3-) + D-tagatofuranose 6-phosphate(2-)  (intracellular)
   Genes: Pfk [Dvir_GJ22388]

Genes: Pgm1, LOC6625366, LOC6625365, Hex-C, Hex-A, Hex-t1, LOC6630262, LOC6622989, G6P, UGP, LOC6636321, Pfk, LOC6624847, Mal-A3, Mal-A1, Mal-A2, Mal-A4, Mal-A6, Mal-A8, Mal-B1, Mal-B2, LOC6623736, Akr1B, LOC6636923, LOC6624903, Gal, Ect3, Gale, Galt, Galk